Pathway: Galactose metabolism - Ferrovum myxofaciens
KEGG pathway fmy00052
Organism: Ferrovum myxofaciens (Prokaryotes > Bacteria > Betaproteobacteria > Ferrovum)
The steps and any description are KEGG's general ones. This genome's genes are matched to them by orthology.
Class: Metabolism > Carbohydrate metabolism

## Reactions
UDP-alpha-D-galactose <=> UDP-glucose. UDP-glucose <=> UDP-alpha-D-galactose (R00291, EC 5.1.3.2). Catalysed by UDP-glucose 4-epimerase: galE (HO273_05695).
D-Tagatose 6-phosphate <=> D-Tagatose 1,6-bisphosphate. D-Tagatose 6-phosphate + ATP <=> D-Tagatose 1,6-bisphosphate + ADP (R03236, EC 2.7.1.11). Catalysed by ATP-dependent phosphofructokinase / diphosphate-dependent phosphofructokinase: HO273_01105.
alpha-D-Glucose <=> alpha-D-Glucose 6-phosphate. ATP + alpha-D-Glucose <=> ADP + alpha-D-Glucose 6-phosphate (R01786, EC 2.7.1.2). Catalysed by glucokinase: glk (HO273_06350).
D-Glucose 1-phosphate <=> UDP-glucose. UTP + D-Glucose 1-phosphate <=> Diphosphate + UDP-glucose (R00289, EC 2.7.7.9). Catalysed by UTP--glucose-1-phosphate uridylyltransferase: galU (HO273_06900).
D-Glucose 1-phosphate <=> alpha-D-Glucose 6-phosphate (R00959, EC 5.4.2.2). Catalysed by phosphoglucomutase: HO273_08645; phosphomannomutase / phosphoglucomutase: HO273_04680.
